Carbohydrate-active enzymes of one genome, by CAZy family (locus or protein name [GenBank protein]).
Glycoside Hydrolases (GH) in 39 proteins; GlycosylTransferases (GT) in 45 proteins; Carbohydrate Esterases (CE) in 3 proteins; Carbohydrate-Binding Modules (CBM) in 8 proteins

GH1
  NCTC10965_00700 (BglA) [VDY63291.1]
GH3
  NCTC10965_01391 (BglX) [VDY63945.1]
  NCTC10965_01649 (BglB) [VDY64186.1]
  NCTC10965_02460 (NagZ) [VDY64980.1]
GH8
  NCTC10965_00147 (BcsZ) [VDY62764.1]
  NCTC10965_00528 [VDY63125.1]
GH19
  NCTC10965_01186 (fragment) [VDY63742.1]
  NCTC10965_01989 [VDY64515.1]
  NCTC10965_01182 (fragment) [VDY63738.1]
  NCTC10965_01181 (fragment) [VDY63737.1]
  NCTC10965_02127 [VDY64650.1]
GH20
  NCTC10965_02763 (Chb_1) (fragment) [VDY65269.1]
  NCTC10965_02764 (Chb_2) (fragment) [VDY65270.1]
  NCTC10965_02765 (Chb_3) (fragment) [VDY65271.1]
GH23
  NCTC10965_01839 (Emta_2) (fragment) [VDY64370.1]
  NCTC10965_00671 (Emta_1) [VDY63263.1]
  NCTC10965_01024 (MltF) [VDY63589.1]
  NCTC10965_01840 (Emta_3) (fragment) [VDY64371.1]
  NCTC10965_03435 (Slt_2) [VDY65911.1]
  NCTC10965_02228 (Slt_1) [VDY64751.1]
GH23+CBM50
  NCTC10965_03226 (MltD) [VDY65715.1]
GH24
  NCTC10965_02248 [VDY64771.1]
GH31
  NCTC10965_02655 (YicI) [VDY65169.1]
GH37
  NCTC10965_01848 (TreA) [VDY64379.1]
  NCTC10965_00157 (TreF) [VDY62774.1]
GH43
  NCTC10965_03323 [VDY65804.1]
GH73
  NCTC10965_00110 [VDY62728.1]
GH77
  NCTC10965_00215 (MalQ) [VDY62831.1]
GH88
  NCTC10965_02159 (UgL) [VDY64682.1]
GH102
  NCTC10965_00829 (MltA) [VDY63413.1]
GH103
  NCTC10965_00904 (MltB) [VDY63486.1]
GH105
  NCTC10965_02401 (YesR) [VDY64921.1]
GH108
  NCTC10965_03082 [VDY65573.1]
GH154
  NCTC10965_02162 [VDY64685.1]
GH186
  NCTC10965_02506 (MdoG) [VDY65025.1]
  NCTC10965_02091 (MdoD) [VDY64614.1]
GHnc
  NCTC10965_02469 (YceG) [VDY64989.1]
GT2
  NCTC10965_01432 (ArnC) [VDY63986.1]
  NCTC10965_01473 (IcaA) [VDY64025.1]
  NCTC10965_00524 (AcsaB) [VDY63121.1]
  NCTC10965_01474 (SpsA) [VDY64026.1]
  NCTC10965_00537 [VDY63134.1]
  NCTC10965_01475 [VDY64027.1]
  NCTC10965_00145 (BcsA) [VDY62762.1]
  NCTC10965_01469 [VDY64021.1]
  NCTC10965_02505 (MdoH) [VDY65024.1]
GT4
  NCTC10965_00500 (MshA) [VDY63097.1]
  NCTC10965_01470 (Glga_4) [VDY64022.1]
  NCTC10965_00538 (Glga_3) [VDY63135.1]
  NCTC10965_00506 (PimB) (fragment) [VDY63103.1]
  NCTC10965_01708 (MgtA) [VDY64245.1]
  NCTC10965_00019 (Glga_1) [VDY62639.1]
  NCTC10965_03989 (RfaG) [VDY66417.1]
GT5
  NCTC10965_00206 (Glga_2) [VDY62822.1]
GT8
  NCTC10965_03987 (Rfaj_2) [VDY66415.1]
  NCTC10965_03986 (Rfaj_1) [VDY66414.1]
GT9
  NCTC10965_03981 (RfaC) [VDY66409.1]
  NCTC10965_03990 (RfaQ) [VDY66418.1]
  NCTC10965_03980 (RfaF) [VDY66408.1]
GT19
  NCTC10965_03258 (LpxB) [VDY65741.1]
GT20
  NCTC10965_01600 (Otsa_1) (fragment) [VDY64140.1]
  NCTC10965_01601 (Otsa_2) (fragment) [VDY64141.1]
GT25
  NCTC10965_00511 (Lex1) [VDY63108.1]
  NCTC10965_03983 [VDY66411.1]
GT26
  NCTC10965_03873 (TagA) [VDY66310.1]
GT28
  NCTC10965_03343 (MurG) [VDY65823.1]
GT30
  NCTC10965_03992 (WaaA) [VDY66419.1]
GT35
  NCTC10965_00214 (Malp_3) (fragment) [VDY62830.1]
  NCTC10965_00213 (Malp_2) (fragment) [VDY62829.1]
  NCTC10965_00207 (Malp_1) [VDY62823.1]
GT51
  NCTC10965_00235 (MrcA) [VDY62851.1]
  NCTC10965_00373 (PbpD) [VDY62979.1]
  NCTC10965_03290 (MrcB) [VDY65772.1]
GT56
  NCTC10965_03875 (WecF) [VDY66312.1]
GT73
  NCTC10965_03984 [VDY66412.1]
GT83
  NCTC10965_01435 (ArnT) [VDY63989.1]
GT111+GT8
  NCTC10965_01467 (GspA) [VDY64019.1]
GT119
  NCTC10965_02806 (MrdB) [VDY65303.1]
  NCTC10965_03344 (FtsW) [VDY65824.1]
GT120
  NCTC10965_03874 [VDY66311.1]
GT121
  NCTC10965_03982 (RfaL) [VDY66410.1]
CE8
  NCTC10965_02695 (YbhC) [VDY65208.1]
CE9
  NCTC10965_02773 (NagA) [VDY65279.1]
CE11
  NCTC10965_03337 (LpxC) [VDY65817.1]
CBM48+GH13
  NCTC10965_00204 (GlgX) [VDY62820.1]
  NCTC10965_00203 (GlgB) [VDY62819.1]
CBM50
  NCTC10965_00721 (Nlpd_1) [VDY63311.1]
  NCTC10965_00886 (Nlpd_2) [VDY63468.1]
  NCTC10965_02383 (LytM) [VDY64903.1]
  NCTC10965_03693 [VDY66157.1]
  NCTC10965_03525 (YgaU) [VDY65993.1]

Together, these records describe Shimwellia blattae NCTC10965.